Organism: Cucumis sativus
Source: MapMan bin assignment (MapMan store resource 536)

2-keto acid transporter (6):
csav3_1g030990, csav3_3g003330, csav3_3g006360, csav3_3g006370, csav3_4g032780, csav3_7g026860

Small transporter (1):
csav3_2g034960

MapMan bin: Solute transport > carrier-mediated transport > BART superfamily > BASS family
Identifier: 24.2.5.1
Parent bin: Solute transport > carrier-mediated transport > BART superfamily
Child terms with annotated genes: Solute transport > carrier-mediated transport > BART superfamily > BASS family > 2-keto acid transporter (BAT) (6); Solute transport > carrier-mediated transport > BART superfamily > BASS family > small solute transporter (BASS) (1)
